L-serine biosynthesis in Pelagimonas phthalicica

Class: Amino-acid biosynthesis. Proteins placed by automatic annotation (unreviewed entries).

Sub-pathway: L-serine from 3-phospho-D-glycerate
Step 1 of 3: phosphoglycerate dehydrogenase (EC 1.1.1.95); 2-oxoglutarate reductase (EC 1.1.1.399). Genes: serA_1 (TRP8649_03767, A0A238JG47)
  (2R)-3-phosphoglycerate + NAD(+) = 3-phosphooxypyruvate + NADH + H(+) [RHEA:12641]
  (R)-2-hydroxyglutarate + NAD(+) = 2-oxoglutarate + NADH + H(+) [RHEA:49612]
Step 2 of 3: phosphoserine transaminase (EC 2.6.1.52). Genes: serC (TRP8649_03766, A0A238JG20)
  O-phospho-L-serine + 2-oxoglutarate = 3-phosphooxypyruvate + L-glutamate [RHEA:14329]
Step 3 of 3: phosphoserine phosphatase (EC 3.1.3.3). Genes: serB (TRP8649_00780, A0A238J8H6)
  O-phospho-L-serine + H2O = L-serine + phosphate [RHEA:21208]
  O-phospho-D-serine + H2O = D-serine + phosphate [RHEA:24873]
